One subsystem of Gut microbiome atlas model msp_0583, a genome-scale metabolic model of unclassified Fournierella (metagenomic species pangenome msp_0583): 8 reactions.
The model file names no subsystems; reactions are grouped by the subsystem or pathway that their identifiers have in BiGG, VMH, KEGG or MetaCyc, so a group may be only a fragment of its pathway.

1. ATP:pyruvate,orthophosphate phosphotransferase, EC 2.7.9.1
   PPi + AMP + Phosphoenolpyruvate -> ATP + Phosphate + Pyruvate + H+  (cytosol)

2. Acetyl-CoA:formate C-acetyltransferase, EC 2.3.1.54
   CoA + Pyruvate -> Acetyl-CoA + Formate  (cytosol)

3. (S)-Malate:NADP+ oxidoreductase(oxaloacetate-decarboxylating), EC 1.1.1.38, 1.1.1.39, 1.1.1.40, 4.1.1.3
   NAD + L-Malate <-> NADH + CO2 + Pyruvate  (cytosol)

4. (S)-Malate:NADP+ oxidoreductase(oxaloacetate-decarboxylating), EC 1.1.1.38, 1.1.1.39, 1.1.1.40, 4.1.1.3
   NADP + L-Malate <-> NADPH + CO2 + Pyruvate  (cytosol)

5. Oxaloacetate carboxy-lyase, EC 4.1.1.3
   Oxaloacetate + H+ -> CO2 + Pyruvate  (cytosol)

6. S-(2-Hydroxyacyl)glutathione hydrolase, EC 3.1.2.6
   H2O + (R)-S-Lactoylglutathione -> GSH + H+ + D-Lactate  (cytosol)

7. NTP:pyruvate O2-phosphotransferase, EC 2.7.1.40
   Phosphoenolpyruvate + NDP -> Pyruvate + NTP  (cytosol)

8. (R)-S-Lactoylglutathione methylglyoxal-lyase (isomerizing), EC 4.4.1.5
   (R)-S-Lactoylglutathione -> GSH + 2-Oxopropanal  (cytosol)

Subsystem: Pyruvate metabolism